Organism: Nitrobacter winogradskyi Nb-255. Proteins placed by automatic annotation (unreviewed entries).

Sub-pathway: 2-oxobutanoate from pyruvate
Step 1 of 3: (R)-citramalate synthase (EC 2.3.3.21). Genes: Nwi_1231 (Q3ST98)
  pyruvate + acetyl-CoA + H2O = (3R)-citramalate + CoA + H(+) [RHEA:19045]

Sub-pathway: L-isoleucine from 2-oxobutanoate
Step 1 of 4: acetolactate synthase (EC 2.2.1.6). Genes: Nwi_2343 (Q3SQ44), Nwi_2342 (Q3SQ45)
  2 pyruvate + H(+) = (2S)-2-acetolactate + CO2 [RHEA:25249]
Step 4 of 4: branched-chain-amino-acid transaminase (EC 2.6.1.42). Genes: Nwi_2520 (Q3SPL8)
  L-leucine + 2-oxoglutarate = 4-methyl-2-oxopentanoate + L-glutamate [RHEA:18321]
  L-valine + 2-oxoglutarate = 3-methyl-2-oxobutanoate + L-glutamate [RHEA:24813]
  L-isoleucine + 2-oxoglutarate = (S)-3-methyl-2-oxopentanoate + L-glutamate [RHEA:24801]

Pathway: L-isoleucine biosynthesis (amino-acid biosynthesis) in Nitrobacter winogradskyi Nb-255.
